L-arginine biosynthesis in Aphanothece hegewaldii CCALA 016

Class: Amino-acid biosynthesis. Proteins placed by automatic annotation (unreviewed entries).

Sub-pathway: N(2)-acetyl-L-ornithine from L-glutamate
Step 1 of 4: amino-acid N-acetyltransferase (EC 2.3.1.1); glutamate N-acetyltransferase (EC 2.3.1.35). Genes: argJ (C7H19_19105, A0A2T1LTK9)
  L-glutamate + acetyl-CoA = N-acetyl-L-glutamate + CoA + H(+) [RHEA:24292]
  N(2)-acetyl-L-ornithine + L-glutamate = N-acetyl-L-glutamate + L-ornithine [RHEA:15349]
Step 2 of 4: acetylglutamate kinase (EC 2.7.2.8). Genes: argB (C7H19_24215, A0A2T1LQS7)
  N-acetyl-L-glutamate + ATP = N-acetyl-L-glutamyl 5-phosphate + ADP [RHEA:14629]
Step 3 of 4: N-acetyl-gamma-glutamyl-phosphate reductase (EC 1.2.1.38). Genes: argC (C7H19_02480, A0A2T1M2H5)
  N-acetyl-L-glutamate 5-semialdehyde + phosphate + NADP(+) = N-acetyl-L-glutamyl 5-phosphate + NADPH + H(+) [RHEA:21588]
Step 4 of 4: acetylornithine transaminase (EC 2.6.1.11). Genes: argD (C7H19_17155, A0A2T1LUV2)
  N(2)-acetyl-L-ornithine + 2-oxoglutarate = N-acetyl-L-glutamate 5-semialdehyde + L-glutamate [RHEA:18049]

Sub-pathway: carbamoyl phosphate from bicarbonate
Step 1 of 1: carbamoyl-phosphate synthase (glutamine-hydrolyzing) (EC 6.3.5.5). Genes: carA (C7H19_12570, A0A2T1LX84)
  hydrogencarbonate + L-glutamine + 2 ATP + H2O = carbamoyl phosphate + L-glutamate + 2 ADP + phosphate + 2 H(+) [RHEA:18633]
  L-glutamine + H2O = L-glutamate + NH4(+) [RHEA:15889]
Step 1 of 1: carbamoyl-phosphate synthase (glutamine-hydrolyzing) (EC 6.3.5.5); carbamoyl-phosphate synthase (ammonia) (EC 6.3.4.16). Genes: carB (C7H19_05955, A0A2T1M1G8)
  hydrogencarbonate + L-glutamine + 2 ATP + H2O = carbamoyl phosphate + L-glutamate + 2 ADP + phosphate + 2 H(+) [RHEA:18633]
  hydrogencarbonate + NH4(+) + 2 ATP = carbamoyl phosphate + 2 ADP + phosphate + 2 H(+) [RHEA:18029]

Sub-pathway: L-arginine from L-ornithine and carbamoyl phosphate
Step 2 of 3: argininosuccinate synthase (EC 6.3.4.5). Genes: argG (C7H19_06150, A0A2T1M046)
  L-citrulline + L-aspartate + ATP = 2-(N(omega)-L-arginino)succinate + AMP + diphosphate + H(+) [RHEA:10932]
Step 3 of 3: argininosuccinate lyase (EC 4.3.2.1). Genes: argH (C7H19_02535, A0A2T1M2I2)
  2-(N(omega)-L-arginino)succinate = fumarate + L-arginine [RHEA:24020]
